27 > 14 > 6 > 7
Solanum tuberosum, MapMan bin assignment (Mercator4 v7, UniTato)

Identifier: 27.14.6.7
Parent bin: 27 > 14 > 6

Genes assigned to this bin (8):
- Soltu.DM.12G016630
- Soltu.DM.10G010880
- Soltu.DM.06G026540
- Soltu.DM.03G036570
- Soltu.DM.12G011880
- Soltu.DM.05G008400
- Soltu.DM.09G024850
- Soltu.DM.03G028160
